Butanoate metabolism in Actinoplanes missouriensis 431
Subsystem of EMBL GEMs Actinoplanes missouriensis 431, a genome-scale metabolic model of Actinoplanes missouriensis 431. It holds 3 reactions and 4 genes.
The model file names no subsystems; reactions are grouped by the subsystem or pathway that their identifiers have in BiGG, VMH, KEGG or MetaCyc, so a group may be only a fragment of its pathway.

- NAD+ + R R 2 3 Butanediol <-> H+ + NADH + R Acetoin in the cytosol. R R  butanediol dehydrogenase (EC 1.1.1.4), encoded by WP_014443720.1.
- NAD+ + R Acetoin -> H+ + NADH + Diacetyl in the cytosol. Acetoin dehydrogenase (EC 1.1.1.303), encoded by WP_014444414.1.
- CO2 + H2O <-> H+ + Bicarbonate in the cytosol. HCO3 equilibration reaction (EC 4.2.1.1), encoded by WP_014441419.1 or WP_014446699.1 (can also be spontaneous).